Amino acid metabolism > biosynthesis > glutamate family > glutamate-derived amino acids > ornithine > N-acetylglutamate-5-phosphate reductase
Punica granatum, MapMan bin assignment (PLAZA 5.0)

Identifier: 4.1.1.1.1.3
Parent bin: Amino acid metabolism > biosynthesis > glutamate family > glutamate-derived amino acids > ornithine

Genes assigned to this bin (1):
- PGR142G1983
